Siroheme biosynthesis in Leptonema illini DSM 21528

Class: Porphyrin-containing compound metabolism. Proteins placed by automatic annotation (unreviewed entries).

Sub-pathway: sirohydrochlorin from precorrin-2
Step 1 of 1: precorrin-2 dehydrogenase (EC 1.3.1.76). Genes: Lepil_2750 (H2CCG1)
  precorrin-2 + NAD(+) = sirohydrochlorin + NADH + 2 H(+) [RHEA:15613]
